A KEGG organism pathway
Organism: Anaerohalosphaera lusitana (Prokaryotes > Bacteria > Planctomycetota > Anaerohalosphaera)
Derived from the reference map by orthology, which does not show that the pathway is active here.

Reaction sequence 1:
Step 1: Chorismate => Anthranilate. Chorismate + Ammonia <=> Anthranilate + Pyruvate + H2O (R00985, EC 4.1.3.27). Catalysed by anthranilate synthase component I: trpE (STSP2_01750); anthranilate synthase component II: pabA (STSP2_01751). Alternatively: Chorismate + L-Glutamine <=> Anthranilate + Pyruvate + L-Glutamate (R00986, EC 4.1.3.27). Catalysed by anthranilate synthase component I: trpE; anthranilate synthase component II: pabA.
Step 2: Anthranilate <=> N-(5-Phospho-D-ribosyl)anthranilate. N-(5-Phospho-D-ribosyl)anthranilate + Diphosphate <=> Anthranilate + 5-Phospho-alpha-D-ribose 1-diphosphate (R01073, EC 2.4.2.18). Catalysed by anthranilate phosphoribosyltransferase: trpD2 (STSP2_01752).
Step 3: N-(5-Phospho-D-ribosyl)anthranilate <=> 1-(2-Carboxyphenylamino)-1-deoxy-D-ribulose 5-phosphate (R03509, EC 5.3.1.24). Catalysed by phosphoribosylanthranilate isomerase: trpF (STSP2_01753).
Step 4: 1-(2-Carboxyphenylamino)-1-deoxy-D-ribulose 5-phosphate <=> Indoleglycerol phosphate. 1-(2-Carboxyphenylamino)-1-deoxy-D-ribulose 5-phosphate <=> Indoleglycerol phosphate + CO2 + H2O (R03508, EC 4.1.1.48). Catalysed by indole-3-glycerol phosphate synthase: trpC (STSP2_01512).
Step 5: Indoleglycerol phosphate <=> L-Tryptophan. L-Serine + Indoleglycerol phosphate <=> L-Tryptophan + D-Glyceraldehyde 3-phosphate + H2O (R02722, EC 4.2.1.20). Catalysed by tryptophan synthase alpha chain: trpA (STSP2_01755); tryptophan synthase beta chain: trpB_1 (STSP2_01754); tryptophan synthase beta chain: trpB_2 (STSP2_03486).

Reaction sequence 2 (genes listed for only part of it):
Step 1: Phosphoenolpyruvate + D-Erythrose 4-phosphate => 2-Dehydro-3-deoxy-D-arabino-heptonate 7-phosphate. Phosphoenolpyruvate + D-Erythrose 4-phosphate + H2O <=> 2-Dehydro-3-deoxy-D-arabino-heptonate 7-phosphate + Orthophosphate (R01826, EC 2.5.1.54). Catalysed by 3-deoxy-7-phosphoheptulonate synthase: aroF_1 (STSP2_01563); 3-deoxy-7-phosphoheptulonate synthase: aroF_2 (STSP2_02852).
Step 2: 2-Dehydro-3-deoxy-D-arabino-heptonate 7-phosphate => 3-Dehydroquinate. 2-Dehydro-3-deoxy-D-arabino-heptonate 7-phosphate <=> 3-Dehydroquinate + Orthophosphate (R03083, EC 4.2.3.4). Catalysed by 3-dehydroquinate synthase: aroB (STSP2_00845).
Step 3: 3-Dehydroquinate <=> 3-Dehydroshikimate. 3-Dehydroquinate <=> 3-Dehydroshikimate + H2O (R03084, EC 4.2.1.10). Catalysed by 3-dehydroquinate dehydratase / shikimate dehydrogenase: aroE (STSP2_02003).
Step 4: 3-Dehydroshikimate <=> Shikimate. Shikimate + NADP+ <=> 3-Dehydroshikimate + NADPH + H+ (R02413, EC 1.1.1.25). Catalysed by 3-dehydroquinate dehydratase / shikimate dehydrogenase: aroE.
Step 5: Shikimate => Shikimate 3-phosphate. Reaction R02412. No gene is listed for this step.
Step 6: Shikimate 3-phosphate <=> 5-O-(1-Carboxyvinyl)-3-phosphoshikimate. Phosphoenolpyruvate + Shikimate 3-phosphate <=> Orthophosphate + 5-O-(1-Carboxyvinyl)-3-phosphoshikimate (R03460, EC 2.5.1.19). Catalysed by 3-phosphoshikimate 1-carboxyvinyltransferase: aroA (STSP2_03451).
Step 7: 5-O-(1-Carboxyvinyl)-3-phosphoshikimate => Chorismate. 5-O-(1-Carboxyvinyl)-3-phosphoshikimate <=> Chorismate + Orthophosphate (R01714, EC 4.2.3.5). Catalysed by chorismate synthase: aroC (STSP2_02871).

Further reactions:
  Chorismate <=> Prephenate (R01715, EC 5.4.99.5). Catalysed by chorismate mutase / prephenate dehydratase: pheA (STSP2_00357).
  Prephenate => Phenylpyruvate. Prephenate <=> Phenylpyruvate + H2O + CO2 (R01373, EC 4.2.1.51). Catalysed by chorismate mutase / prephenate dehydratase: pheA.
  Phenylpyruvate <=> L-Phenylalanine. L-Phenylalanine + 2-Oxoglutarate <=> Phenylpyruvate + L-Glutamate (R00694, EC 2.6.1.1, 2.6.1.9). Catalysed by aspartate aminotransferase: STSP2_02185, patA (STSP2_02342); histidinol-phosphate aminotransferase: hisC (STSP2_00784).
  3-(4-Hydroxyphenyl)pyruvate <=> L-Tyrosine. L-Tyrosine + 2-Oxoglutarate <=> 3-(4-Hydroxyphenyl)pyruvate + L-Glutamate (R00734, EC 2.6.1.1, 2.6.1.9). Catalysed by aspartate aminotransferase: STSP2_02185, patA; histidinol-phosphate aminotransferase: hisC.
  L-Arogenate => L-Phenylalanine. L-Arogenate <=> L-Phenylalanine + H2O + CO2 (R00691, EC 4.2.1.51). Catalysed by chorismate mutase / prephenate dehydratase: pheA.
  Indoleglycerol phosphate <=> Indole. Indoleglycerol phosphate <=> Indole + D-Glyceraldehyde 3-phosphate (R02340, EC 4.2.1.20). Catalysed by tryptophan synthase alpha chain: trpA; tryptophan synthase beta chain: trpB_1; tryptophan synthase beta chain: trpB_2.
  Indole => L-Tryptophan. L-Serine + Indole <=> L-Tryptophan + H2O (R00674, EC 4.2.1.20). Catalysed by tryptophan synthase alpha chain: trpA; tryptophan synthase beta chain: trpB_1; tryptophan synthase beta chain: trpB_2.

Name of this pathway: Phenylalanine, tyrosine and tryptophan biosynthesis - Anaerohalosphaera lusitana
KEGG pathway alus00400
Class: Metabolism > Amino acid metabolism

Modules complete in this genome:
  Tryptophan biosynthesis, chorismate => tryptophan (M00023)
